DTDP-L-rhamnose biosynthesis in Winogradskyella thalassocola

Class: Carbohydrate biosynthesis. Proteins placed by automatic annotation (unreviewed entries).

Member: dTDP-4-dehydrorhamnose 3,5-epimerase (EC 5.1.3.13). Genes: SAMN04489796_101494 (A0A1G7WUL5)
  dTDP-4-dehydro-6-deoxy-alpha-D-glucose = dTDP-4-dehydro-beta-L-rhamnose [RHEA:16969]
Member: dTDP-4-dehydrorhamnose reductase (EC 1.1.1.133). Genes: SAMN04489796_101490 (A0A1G7WU67), SAMN04489796_101493 (A0A1G7WUF7), SAMN04489796_103427 (A0A1G8E9S6)
  dTDP-beta-L-rhamnose + NADP(+) = dTDP-4-dehydro-beta-L-rhamnose + NADPH + H(+) [RHEA:21796]
